# Carbohydrate metabolism > sucrose metabolism > biosynthesis > cytosolic fructose-bisphosphate aldolase

Organism: Sequoiadendron giganteum
Source: MapMan bin assignment (PLAZA 5.0)

Genes assigned to this bin (2):
- SEGI_11929
- SEGI_17991

Identifier: 3.1.2.2
Parent bin: Carbohydrate metabolism > sucrose metabolism > biosynthesis
